# Photosynthesis > photophosphorylation > photosystem II > assembly > thioredoxin (TRX-M)

Organism: Solanum lycopersicum
Source: MapMan bin assignment (PLAZA 5.0)

Genes assigned to this bin (5):
- LOC101249435 (uncharacterized LOC101249435)
- LOC101261858 (uncharacterized LOC101261858)
- LOC101262362 (thioredoxin M3, chloroplastic)
- LOC101268617 (uncharacterized LOC101268617)
- Solyc07g063190.3

Identifier: 1.1.1.3.22
Parent bin: Photosynthesis > photophosphorylation > photosystem II > assembly
